Adenosylcobalamin biosynthesis in Pantoea cypripedii

Class: Cofactor biosynthesis. Proteins placed by automatic annotation (unreviewed entries).

Sub-pathway: adenosylcobalamin from cob(II)yrinate a,c-diamide
Step 2 of 7: corrinoid adenosyltransferase (EC 2.5.1.17). Genes: HA50_10525 (A0A1X1EUP4)
  2 cob(II)alamin + reduced [electron-transfer flavoprotein] + 2 ATP = 2 adenosylcob(III)alamin + 2 triphosphate + oxidized [electron-transfer flavoprotein] + 3 H(+) [RHEA:28671]
  2 cob(II)yrinate a,c diamide + reduced [electron-transfer flavoprotein] + 2 ATP = 2 adenosylcob(III)yrinate a,c-diamide + 2 triphosphate + oxidized [electron-transfer flavoprotein] + 3 H(+) [RHEA:11528]

Sub-pathway: precorrin-2 from uroporphyrinogen III
Step 1 of 1: uroporphyrinogen-III C-methyltransferase (EC 2.1.1.107); precorrin-2 dehydrogenase (EC 1.3.1.76); sirohydrochlorin ferrochelatase (EC 4.99.1.4). Genes: cysG (HA50_15335, A0A1X1EXK0), cysG (HA50_18960, A0A1X1EZH8)
  uroporphyrinogen III + 2 S-adenosyl-L-methionine = precorrin-2 + 2 S-adenosyl-L-homocysteine + H(+) [RHEA:32459]
  precorrin-2 + NAD(+) = sirohydrochlorin + NADH + 2 H(+) [RHEA:15613]
  siroheme + 2 H(+) = sirohydrochlorin + Fe(2+) [RHEA:24360]
